Organism: Gilliamella apicola wkB1, genome GCF_000599985.1 (Gammaproteobacteria); 6 of 15 orthologous groups of one pathway present.

- NuoK, NADH:ubiquinone oxidoreductase subunit 11 or 4L (chain K) (COG0713; EC 7.1.1.2): GAPWK_RS11945 (WP_025316456.1, 100 aa)
- NuoJ, NADH:ubiquinone oxidoreductase subunit 6 (chain J) (COG0839; EC 7.1.1.2): GAPWK_RS11950 (WP_025316457.1, 163 aa)
- NuoN, NADH:ubiquinone oxidoreductase subunit 2 (chain N) (COG1007; EC 7.1.1.2): GAPWK_RS14820 (WP_051516287.1, 693 aa)
- NuoM, NADH:ubiquinone oxidoreductase subunit 4 (chain M) (COG1008; EC 7.1.1.2): GAPWK_RS11935 (WP_025316454.1, 514 aa)
- NuoL, Membrane H+-translocase/NADH:ubiquinone oxidoreductase subunit 5 (chain L)/Multisubunit Na+/H+ antiporter, MnhA subunit (COG1009; EC 7.1.1.2): GAPWK_RS11940 (WP_158413606.1, 556 aa)
- NuoI, Formate hydrogenlyase subunit 6/NADH:ubiquinone oxidoreductase 23 kD subunit (chain I) (COG1143; EC 7.1.1.2): GAPWK_RS00255 (WP_025314300.1, 84 aa), GAPWK_RS05530 (WP_024496423.1, 397 aa), GAPWK_RS09035 (WP_025315910.1, 1180 aa)
Not found in this genome: NuoB (COG0377), NuoD (COG0649), NuoA (COG0838), NuoC (COG0852), NuoH (COG1005), NuoG (COG1034), NuoF (COG1894), NuoE (COG1905), NDUFA12 (COG3761)

Pathway or system: NADH dehydrogenase.
